A KEGG organism pathway
Organism: Pseudomonadaceae bacterium T75 (Prokaryotes > Bacteria > other Gammaproteobacteria > unclassified Pseudomonadaceae)
Derived from the reference map by orthology, which does not show that the pathway is active here.

Reaction sequence 1
(1) D-Erythrose 4-phosphate <=> 4-Phospho-D-erythronate. D-Erythrose 4-phosphate + NAD+ + H2O <=> 4-Phospho-D-erythronate + NADH + H+ (R01825, EC 1.2.1.72). Catalysed by D-erythrose 4-phosphate dehydrogenase: epd (OS670_10785).
(2) 4-Phospho-D-erythronate <=> 2-Oxo-3-hydroxy-4-phosphobutanoate. 4-Phospho-D-erythronate + NAD+ <=> 2-Oxo-3-hydroxy-4-phosphobutanoate + NADH + H+ (R04210, EC 1.1.1.290). Catalysed by erythronate-4-phosphate dehydrogenase: pdxB (OS670_03935).
(3) 2-Oxo-3-hydroxy-4-phosphobutanoate <=> O-Phospho-4-hydroxy-L-threonine. O-Phospho-4-hydroxy-L-threonine + 2-Oxoglutarate <=> 2-Oxo-3-hydroxy-4-phosphobutanoate + L-Glutamate (R05085, EC 2.6.1.52). Catalysed by phosphoserine aminotransferase: serC (OS670_03830), serC (OS670_04075).
(4) O-Phospho-4-hydroxy-L-threonine => 2-Amino-3-oxo-4-phosphonooxybutyrate. O-Phospho-4-hydroxy-L-threonine + NAD+ <=> 2-Amino-3-oxo-4-phosphonooxybutyrate + NADH + H+ (R05681, EC 1.1.1.262). Catalysed by 4-hydroxythreonine-4-phosphate dehydrogenase: pdxA (OS670_09285).
(5) 2-Amino-3-oxo-4-phosphonooxybutyrate => 3-Amino-2-oxopropyl phosphate. 2-Amino-3-oxo-4-phosphonooxybutyrate <=> 3-Amino-2-oxopropyl phosphate + CO2 (R07406, EC 1.1.1.262). Catalysed by 4-hydroxythreonine-4-phosphate dehydrogenase: pdxA.
(6) 3-Amino-2-oxopropyl phosphate => Pyridoxine phosphate. 3-Amino-2-oxopropyl phosphate + 1-Deoxy-D-xylulose 5-phosphate <=> Pyridoxine phosphate + Orthophosphate + 2 H2O (R05838, EC 2.6.99.2). Catalysed by pyridoxine 5-phosphate synthase: pdxJ (OS670_07565).
(7) Pyridoxine phosphate => Pyridoxal phosphate. Pyridoxine phosphate + Oxygen <=> Hydrogen peroxide + Pyridoxal phosphate (R00278, EC 1.4.3.5). Catalysed by pyridoxamine 5'-phosphate oxidase: pdxH (OS670_18485).

Further reactions
O-Phospho-4-hydroxy-L-threonine => 4-Hydroxy-L-threonine. O-Phospho-4-hydroxy-L-threonine + H2O <=> 4-Hydroxy-L-threonine + Orthophosphate (R05086, EC 4.2.3.1). Catalysed by threonine synthase: thrC (OS670_07765).
Pyridoxine <=> Pyridoxal. Pyridoxine + Oxygen <=> Pyridoxal + Hydrogen peroxide (R01711, EC 1.4.3.5). Catalysed by pyridoxamine 5'-phosphate oxidase: pdxH.
Pyridoxamine phosphate => Pyridoxal phosphate. Pyridoxamine phosphate + H2O + Oxygen <=> Pyridoxal phosphate + Ammonia + Hydrogen peroxide (R00277, EC 1.4.3.5). Catalysed by pyridoxamine 5'-phosphate oxidase: pdxH.
Pyridoxamine <=> Pyridoxal. Pyridoxamine + H2O + Oxygen <=> Pyridoxal + Ammonia + Hydrogen peroxide (R01710, EC 1.4.3.5). Catalysed by pyridoxamine 5'-phosphate oxidase: pdxH.

Name of this pathway: Vitamin B6 metabolism - Pseudomonadaceae bacterium T75
KEGG pathway pbau00750
Class: Metabolism > Metabolism of cofactors and vitamins

Modules complete in this genome
Pyridoxal phosphate biosynthesis, erythrose-4P => pyridoxal-P (M00124)
